Organism: Novibacillus thermophilus. Proteins placed by automatic annotation (unreviewed entries).

Member: D-alanine--D-alanine ligase (EC 6.3.2.4). Genes: ddl (B0W44_04520, A0A1U9K538)
  2 D-alanine + ATP = D-alanyl-D-alanine + ADP + phosphate + H(+) [RHEA:11224]
Member: UDP-N-acetylmuramate dehydrogenase (EC 1.3.1.98). Genes: murB (B0W44_06690, A0A1U9K686)
  UDP-N-acetyl-alpha-D-muramate + NADP(+) = UDP-N-acetyl-3-O-(1-carboxyvinyl)-alpha-D-glucosamine + NADPH + H(+) [RHEA:12248]
Member: glutamate racemase (EC 5.1.1.3). Genes: murI (B0W44_04460, A0A1U9K537)
  L-glutamate = D-glutamate [RHEA:12813]
Member: UDP-N-acetylmuramoyl-L-alanine--D-glutamate ligase (EC 6.3.2.9). Genes: murD (B0W44_06675, A0A1U9K665)
  UDP-N-acetyl-alpha-D-muramoyl-L-alanine + D-glutamate + ATP = UDP-N-acetyl-alpha-D-muramoyl-L-alanyl-D-glutamate + ADP + phosphate + H(+) [RHEA:16429]
Member: UDP-N-acetylglucosamine 1-carboxyvinyltransferase (EC 2.5.1.7). Genes: murA (B0W44_17135, A0A1U9KB39), murA (B0W44_16925, A0A1U9KC78)
  phosphoenolpyruvate + UDP-N-acetyl-alpha-D-glucosamine = UDP-N-acetyl-3-O-(1-carboxyvinyl)-alpha-D-glucosamine + phosphate [RHEA:18681]
Member: UDP-N-acetylmuramate--L-alanine ligase (EC 6.3.2.8). Genes: murC (B0W44_04715, A0A1U9K578)
  UDP-N-acetyl-alpha-D-muramate + L-alanine + ATP = UDP-N-acetyl-alpha-D-muramoyl-L-alanine + ADP + phosphate + H(+) [RHEA:23372]
Member: UDP-N-acetylmuramoyl-L-alanyl-D-glutamate--2,6-diaminopimelate ligase (EC 6.3.2.13). Genes: murE (B0W44_06660, A0A1U9K637)
  UDP-N-acetyl-alpha-D-muramoyl-L-alanyl-D-glutamate + meso-2,6-diaminopimelate + ATP = UDP-N-acetyl-alpha-D-muramoyl-L-alanyl-gamma-D-glutamyl-meso-2,6-diaminopimelate + ADP + phosphate + H(+) [RHEA:23676]
Member: peptidoglycan glycosyltransferase (EC 2.4.99.28). Genes: rodA (B0W44_06265, A0A1U9K5V5)
  [GlcNAc-(1->4)-Mur2Ac(oyl-L-Ala-gamma-D-Glu-L-Lys-D-Ala-D-Ala)](n)-di-trans,octa-cis-undecaprenyl diphosphate + beta-D-GlcNAc-(1->4)-Mur2Ac(oyl-L-Ala-gamma-D-Glu-L-Lys-D-Ala-D-Ala)-di-trans,octa-cis-undecaprenyl diphosphate = [GlcNAc-(1->4)-Mur2Ac(oyl-L-Ala-gamma-D-Glu-L-Lys-D-Ala-D-Ala)](n+1)-di-trans,octa-cis-undecaprenyl diphosphate + di-trans,octa-cis-undecaprenyl diphosphate + H(+) [RHEA:23708]
Member: UDP-N-acetylmuramoyl-tripeptide--D-alanyl-D-alanine ligase (EC 6.3.2.10). Genes: murF (B0W44_06665, A0A1U9K671), B0W44_14395 (A0A1U9K9L1)
  D-alanyl-D-alanine + UDP-N-acetyl-alpha-D-muramoyl-L-alanyl-gamma-D-glutamyl-meso-2,6-diaminopimelate + ATP = UDP-N-acetyl-alpha-D-muramoyl-L-alanyl-gamma-D-glutamyl-meso-2,6-diaminopimeloyl-D-alanyl-D-alanine + ADP + phosphate + H(+) [RHEA:28374]
Member: phospho-N-acetylmuramoyl-pentapeptide-transferase (EC 2.7.8.13). Genes: mraY (B0W44_06670, A0A1U9K631)
  UDP-N-acetyl-alpha-D-muramoyl-L-alanyl-gamma-D-glutamyl-meso-2,6-diaminopimeloyl-D-alanyl-D-alanine + di-trans,octa-cis-undecaprenyl phosphate = di-trans,octa-cis-undecaprenyl diphospho-N-acetyl-alpha-D-muramoyl-L-alanyl-D-glutamyl-meso-2,6-diaminopimeloyl-D-alanyl-D-alanine + UMP [RHEA:28386]
Member: undecaprenyldiphospho-muramoylpentapeptide beta-N-acetylglucosaminyltransferase (EC 2.4.1.227). Genes: murG (B0W44_06685, A0A1U9K624)
  di-trans,octa-cis-undecaprenyl diphospho-N-acetyl-alpha-D-muramoyl-L-alanyl-D-glutamyl-meso-2,6-diaminopimeloyl-D-alanyl-D-alanine + UDP-N-acetyl-alpha-D-glucosamine = di-trans,octa-cis-undecaprenyl diphospho-[N-acetyl-alpha-D-glucosaminyl-(1->4)]-N-acetyl-alpha-D-muramoyl-L-alanyl-D-glutamyl-meso-2,6-diaminopimeloyl-D-alanyl-D-alanine + UDP + H(+) [RHEA:31227]
Other members. Genes: B0W44_03140 (A0A1U9K4E9), B0W44_13230 (A0A1U9K938), B0W44_13525 (A0A1U9K9B2), B0W44_00065 (A0A1U9KB82)

Pathway: peptidoglycan biosynthesis (cell wall biogenesis) in Novibacillus thermophilus.
